Pathway: C5-Branched dibasic acid metabolism - Podospora pseudocomata
KEGG pathway ppsd00660
Organism: Podospora pseudocomata (Eukaryotes > Fungi > Ascomycetes > Sordariomycetes)
Genes are placed on KEGG's reference pathway by orthology. The organism may not use every step.
Class: Metabolism > Carbohydrate metabolism

Reactions:
* D-erythro-3-Methylmalate <=> 2-Oxobutanoate. 2-Oxobutanoate + CO2 + NADH + H+ <=> D-erythro-3-Methylmalate + NAD+ (R00994, EC 1.1.1.85). Catalysed by 3-isopropylmalate dehydrogenase: LEU2 (87913629).
* Pyruvate => (S)-2-Acetolactate. (S)-2-Acetolactate + CO2 <=> 2 Pyruvate (R00226, EC 2.2.1.6). Catalysed by acetolactate synthase I/II/III large subunit: ILV2 (87908524); acetolactate synthase I/III small subunit: ILV6 (87908845).
